Organism: Amycolatopsis decaplanina DSM 44594. Proteins placed by automatic annotation (unreviewed entries).

Sub-pathway: 4-amino-2-methyl-5-diphosphomethylpyrimidine from 5-amino-1-(5-phospho-D-ribosyl)imidazole
Step 2 of 3: hydroxymethylpyrimidine kinase (EC 2.7.1.49); phosphooxymethylpyrimidine kinase (EC 2.7.4.7). Genes: H074_28088 (M2X0S8), H074_28083 (M2XZF5)
  4-amino-5-hydroxymethyl-2-methylpyrimidine + ATP = 4-amino-2-methyl-5-(phosphooxymethyl)pyrimidine + ADP + H(+) [RHEA:23096]
  4-amino-2-methyl-5-(phosphooxymethyl)pyrimidine + ATP = 4-amino-2-methyl-5-(diphosphooxymethyl)pyrimidine + ADP [RHEA:19893]

Sub-pathway: thiamine phosphate from 4-amino-2-methyl-5-diphosphomethylpyrimidine and 4-methyl-5-(2-phosphoethyl)-thiazole
Step 1 of 1: thiamine phosphate synthase (EC 2.5.1.3). Genes: thiE (H074_28118, M2YIS7)
  2-(2-carboxy-4-methylthiazol-5-yl)ethyl phosphate + 4-amino-2-methyl-5-(diphosphooxymethyl)pyrimidine + 2 H(+) = thiamine phosphate + CO2 + diphosphate [RHEA:47848]
  2-[(2R,5Z)-2-carboxy-4-methylthiazol-5(2H)-ylidene]ethyl phosphate + 4-amino-2-methyl-5-(diphosphooxymethyl)pyrimidine + 2 H(+) = thiamine phosphate + CO2 + diphosphate [RHEA:47844]
  4-methyl-5-(2-phosphooxyethyl)-thiazole + 4-amino-2-methyl-5-(diphosphooxymethyl)pyrimidine + H(+) = thiamine phosphate + diphosphate [RHEA:22328]

Sub-pathway: thiamine diphosphate from thiamine phosphate
Step 1 of 1: thiamine-phosphate kinase (EC 2.7.4.16). Genes: thiL (H074_18008, M2ZDP6), thiL (H074_09470, M2ZMT2)
  thiamine phosphate + ATP = thiamine diphosphate + ADP [RHEA:15913]

Not placed at a step:
Member: glycine oxidase (EC 1.4.3.19). Genes: H074_28113 (M2X0T3)
  glycine + O2 + H2O = glyoxylate + H2O2 + NH4(+) [RHEA:11532]
Member: phosphomethylpyrimidine synthase (EC 4.1.99.17). Genes: thiC (H074_28078, M2Z204)
  5-amino-1-(5-phospho-beta-D-ribosyl)imidazole + S-adenosyl-L-methionine = 4-amino-2-methyl-5-(phosphooxymethyl)pyrimidine + CO + 5'-deoxyadenosine + formate + L-methionine + 3 H(+) [RHEA:24840]
Member: thiazole synthase (EC 2.8.1.10). Genes: thiG (H074_28103, M2Z208)
  [ThiS sulfur-carrier protein]-C-terminal-Gly-aminoethanethioate + 2-iminoacetate + 1-deoxy-D-xylulose 5-phosphate = [ThiS sulfur-carrier protein]-C-terminal Gly-Gly + 2-[(2R,5Z)-2-carboxy-4-methylthiazol-5(2H)-ylidene]ethyl phosphate + 2 H2O + H(+) [RHEA:26297]

Pathway: thiamine diphosphate biosynthesis (cofactor biosynthesis) in Amycolatopsis decaplanina DSM 44594.
